# Cationic antimicrobial peptide (CAMP) resistance - Candidatus Ruthia endofausta
KEGG pathway reo01503
Organism: Candidatus Ruthia endofausta (Prokaryotes > Bacteria > other Gammaproteobacteria > Ruthturnera)
Derived from the reference map by orthology, which does not show that the pathway is active here.
Class: Human Diseases > Drug resistance: antimicrobial

Cationic antimicrobial peptides (CAMPs) play an important role in host defense against microbial infection and are key components of the innate immune response. These are found among all classes of life ranging from prokaryotes to humans. In addition to the natural peptides, thousands of synthetic variants have been produced. CAMPs weaken the integrity of the bacterial inner and outer membranes and subsequently kill bacterial cells. On the other hand, bacteria have developed a number of mechanisms against CAMPs. These resistance mechanisms include decreased affinity to CAMPs by substitution of anionic cell surface constituents with cationic molecules; biosynthesis and crosslinking of cell envelope components; external trapping mechanisms that bind or neutralize the CAMPs by direct secretion of proteins, or the release of CAMPs binding molecules from the host cell surface; membrane efflux pumps; and production of peptidases.

## Interactions and regulation (reference wiring, genes placed by orthology)
- HUE58_02535 [acrA] binds HUE58_02530 [acrB].
- The complex of HUE58_02535 [acrA] + HUE58_02530 [acrB] binds HUE58_02750 [tolC].
- lpxA activates KDO2-lipid A.

## Genes
- HUE58_04700: phosphoethanolamine--lipid A transferase [K03760; EC 2.7.8.43]
- HUE58_04790: thiol:disulfide interchange protein DsbA/DsbL [K03673; EC 1.8.4.15]
- HUE58_02535: efflux RND transporter periplasmic adaptor subunit [K03585]
- HUE58_02530: efflux RND transporter permease subunit [K18138]
- HUE58_02750: TolC family protein [K12340]
- lpxA (HUE58_02590): acyl-ACP--UDP-N-acetylglucosamine O-acyltransferase [K00677; EC 2.3.1.129]
